Protein folding

Organism: Plasmodium falciparum
Source: Reactome R-PFA-391251; GO: 'de novo' post-translational protein folding (GO:0051084)

Inferred computationally, by protein orthology, from the curated human pathway; names of forms and residue numbers follow that pathway's proteins.

Part of: Metabolism of proteins
Child pathways:
- Chaperonin-mediated protein folding

PMID: 15519848, 18395510, 15459659

Participating genes (sub-pathways included) (8): MAL3P3.6, PF3D7_0214000, PF3D7_0306800, PF3D7_0320300, PF3D7_0608700, PF3D7_1132200, PF3D7_1229500, PF3D7_1357800